Organism: Georgenia muralis. Proteins placed by automatic annotation (unreviewed entries).

Other members. Genes: EDD32_1908 (A0A3N4ZP17)

Pathway: acetoin degradation (ketone degradation) in Georgenia muralis.
